EMBL GEMs Desulfofustis glycolicus DSM 9705: Anaplerotic Reactions
Organism: Desulfofustis glycolicus DSM 9705
4 reactions and 5 genes.
The model file names no subsystems; reactions are grouped by the subsystem or pathway that their identifiers have in BiGG, VMH, KEGG or MetaCyc, so a group may be only a fragment of its pathway.

- L-Malate + Nicotinamide adenine dinucleotide phosphate -> CO2 + Nicotinamide adenine dinucleotide phosphate - reduced + Pyruvate in the cytosol. Malic enzyme (NADP) (EC 1.1.1.40), encoded by WP_073373381.1.
- H2O + Diphosphate -> H+ + 2 Phosphate in the cytosol. Inorganic diphosphatase (EC 3.6.1.1), encoded by WP_073373829.1 or WP_073376313.1 or WP_073376601.1.
- H2O + Inorganic triphosphate -> H+ + Phosphate + Diphosphate in the cytosol. Inorganic triphosphatase (EC 3.6.1.25), encoded by WP_073376313.1.
- ATP + Oxaloacetate -> ADP + CO2 + Phosphoenolpyruvate in the cytosol. Phosphoenolpyruvate carboxykinase (EC 4.1.1.49), encoded by WP_073375771.1.

Genes: WP_073373381.1, WP_073373829.1, WP_073376313.1, WP_073376601.1, WP_073375771.1